S-adenosyl-L-methionine biosynthesis in Helicobacter cetorum MIT 99-5656

Class: Amino-acid biosynthesis. Proteins placed by automatic annotation (unreviewed entries).

Sub-pathway: S-adenosyl-L-methionine from L-methionine
Step 1 of 1: methionine adenosyltransferase (EC 2.5.1.6). Genes: metK (HCD_00280, I0EQ69)
  L-methionine + ATP + H2O = S-adenosyl-L-methionine + phosphate + diphosphate [RHEA:21080]
